Organism: Mus musculus (translated from human by orthology)
Evidence: text mining, prediction, high-throughput screens or automatic expansion of pathway diagrams; not curated as such by hand

Text-mined or predicted regulation:
- Tp73 (Tumor protein p73) regulates transcription of [this gene product] [HTRIdb, ReMap, DoRothEA confidence D; PMID 21245298]
- Transcription factors without a cited paper, each regulates transcription of [this gene product]: Arid2, Atf3, Atf4, Cebpb, Cebpg, Creb1, Elf1, Elf3, Erg, Etv1, Fli1, Foxa2, Foxo1, Foxp1, Foxp2, Gabpa, Jund, Kdm5b, Klf6, Myc, Mycn, Myod1, Nfic, Nr4a1, Nrf1, Pdx1, Pou5f1, Rara, Rela, Runx2, Rxra, Smad3, Snai2, Sp4, Spi1, Tcf12, Tcf3, Terf2, Yy1, Zc3h8, Znf143, Znf750 [ReMap, DoRothEA confidence D]; Cebpa, E2f1, E2f4, Egr1, Esr1, Fos, Gata2, Hnf4a, Tal1, Tp53 [PAZAR, DoRothEA confidence D]; Ctcf [ENCODE-proximal, PAZAR, ReMap, DoRothEA confidence B]; Ets1, Foxa1, Tfap2c [PAZAR, ReMap, DoRothEA confidence B]; Gata3 [JASPAR, PAZAR, DoRothEA confidence C]; Klf9, Mafb [JASPAR, ReMap, DoRothEA confidence C]; Mitf [ARACNe-GTEx, PAZAR, DoRothEA confidence D]; Pax5 [HOCOMOCO, ReMap, DoRothEA confidence C]; Rad21 [ENCODE-proximal]; Stat1 [HOCOMOCO, PAZAR, DoRothEA confidence C]; Znf263 [ENCODE-proximal, PAZAR, DoRothEA confidence D]

Target: Apbb2
Identifier: Q9DBR4
Protein name: Amyloid beta precursor protein binding family B member 2